sucrose degradation III (sucrose invertase) in Chondrus crispus
Subsystem of ccrgem Chondrus 1.3, a genome-scale metabolic model of Chondrus crispus. It holds 3 reactions and 6 genes.

reaction | equation | compartment | EC | gene rule | PMID
FRUCTOKINASE-RXN: ATP:D-fructose 6-phosphotransferase | ATP + β-D-fructofuranose => β-D-fructofuranose 6-phosphate + ADP + H+ | cytosol | - | (CHC_T00007969001_1) or (CHC_T00008037001_1) | -
PGLUCISOM-RXN: glucose-6-phosphate isomerase | D-glucopyranose 6-phosphate <=> β-D-fructofuranose 6-phosphate | cytosol | - | (CHC_T00008268001_1) or (CHC_T00009370001_1) or (CHC_T00009370001) | -
GLUCOKIN-RXN: ATP:D-glucose 6-phosphotransferase | D-glucopyranose + ATP => H+ + D-glucopyranose 6-phosphate + ADP | cytosol | - | CHC_T00001373001_1 | -

Genes: CHC_T00007969001_1, CHC_T00008037001_1, CHC_T00008268001_1, CHC_T00009370001_1, CHC_T00009370001, CHC_T00001373001_1